A KEGG organism pathway
Organism: Brevundimonas albigilva (Prokaryotes > Bacteria > Alphaproteobacteria > Brevundimonas)
The steps and any description are KEGG's general ones. This genome's genes are matched to them by orthology.

[Reactions]
  L-Glutamate => L-Glutamyl 5-phosphate. ATP + L-Glutamate <=> ADP + L-Glutamyl 5-phosphate (R00239, EC 2.7.2.11). Catalysed by glutamate 5-kinase: proB (M8231_12365).
  L-Glutamyl 5-phosphate => L-Glutamate 5-semialdehyde. L-Glutamate 5-semialdehyde + Orthophosphate + NADP+ <=> L-Glutamyl 5-phosphate + NADPH + H+ (R03313, EC 1.2.1.41). Catalysed by glutamate-5-semialdehyde dehydrogenase: M8231_12370.

Name of this pathway: Carbapenem biosynthesis - Brevundimonas albigilva
KEGG pathway balb00332
Class: Metabolism > Biosynthesis of other secondary metabolites
